A KEGG organism pathway
Organism: Roseburia intestinalis XB6B4 (Prokaryotes > Bacteria > Clostridia > Roseburia)
Genes are placed on KEGG's reference pathway by orthology. The organism may not use every step.

Reactions:
* Phosphatidate => CDP-diacylglycerol. CTP + Phosphatidate <=> Diphosphate + CDP-diacylglycerol (R01799, EC 2.7.7.41). Catalysed by phosphatidate cytidylyltransferase: RO1_09830.
* sn-Glycero-3-phosphocholine => sn-Glycerol 3-phosphate + Choline. sn-Glycero-3-phosphocholine + H2O <=> Choline + sn-Glycerol 3-phosphate (R01030, EC 3.1.4.46). Catalysed by glycerophosphoryl diester phosphodiesterase: RO1_00550, RO1_18880, RO1_18910.
* sn-Glycerol 3-phosphate <=> Glycerone phosphate. sn-Glycerol 3-phosphate + NAD+ <=> Glycerone phosphate + NADH + H+ (R00842, EC 1.1.1.94). Catalysed by glycerol-3-phosphate dehydrogenase (NAD(P)+): RO1_23460.
* 1-Acyl-sn-glycerol 3-phosphate => Phosphatidate. Phosphatidate + CoA <=> 1-Acyl-sn-glycerol 3-phosphate + Acyl-CoA (R02241, EC 2.3.1.51). Catalysed by 1-acyl-sn-glycerol-3-phosphate acyltransferase: RO1_14330, RO1_38180.
* Glycerone phosphate => sn-Glycerol 1-phosphate. sn-Glycerol 1-phosphate + NAD+ <=> Glycerone phosphate + NADH + H+ (R05679, EC 1.1.1.261). Catalysed by glycerol-1-phosphate dehydrogenase [NAD(P)+]: RO1_26120.
* Glycerone phosphate => sn-Glycerol 1-phosphate. sn-Glycerol 1-phosphate + NADP+ <=> Glycerone phosphate + NADPH + H+ (R05680, EC 1.1.1.261). Catalysed by glycerol-1-phosphate dehydrogenase [NAD(P)+]: RO1_26120.
* sn-Glycerol 3-phosphate <=> Glycerone phosphate. sn-Glycerol 3-phosphate + NADP+ <=> Glycerone phosphate + NADPH + H+ (R00844, EC 1.1.1.94). Catalysed by glycerol-3-phosphate dehydrogenase (NAD(P)+): RO1_23460.
* sn-Glycerol 3-phosphate <=> Glycerone phosphate. sn-Glycerol 3-phosphate + FAD <=> Glycerone phosphate + FADH2 (R00848, EC 1.1.5.3). Catalysed by glycerol-3-phosphate dehydrogenase: RO1_00790.
* sn-Glycerol 3-phosphate => 1-Acyl-sn-glycerol 3-phosphate. Acyl phosphate + sn-Glycerol 3-phosphate <=> 1-Acyl-sn-glycerol 3-phosphate + Orthophosphate (R12241, EC 2.3.1.275). Catalysed by acyl phosphate:glycerol-3-phosphate acyltransferase: RO1_23450, RO1_38250.
* sn-Glycero-3-phosphoethanolamine => Ethanolamine + sn-Glycerol 3-phosphate. sn-Glycero-3-phosphoethanolamine + H2O <=> Ethanolamine + sn-Glycerol 3-phosphate (R01470, EC 3.1.4.46). Catalysed by glycerophosphoryl diester phosphodiesterase: RO1_00550, RO1_18880, RO1_18910.
* CDP-diacylglycerol => Phosphatidylglycerophosphate. CDP-diacylglycerol + sn-Glycerol 3-phosphate <=> CMP + Phosphatidylglycerophosphate (R01801, EC 2.7.8.5). Catalysed by CDP-diacylglycerol---glycerol-3-phosphate 3-phosphatidyltransferase: RO1_13960.
* Phosphatidylglycerophosphate => Phosphatidylglycerol. Phosphatidylglycerophosphate + H2O <=> Phosphatidylglycerol + Orthophosphate (R02029, EC 3.1.3.27). Catalysed by phosphatidylglycerophosphatase: RO1_39550.
* CDP-diacylglycerol + Phosphatidylglycerol => Cardiolipin. Phosphatidylglycerol + CDP-diacylglycerol <=> Cardiolipin + CMP (R02030, EC 2.7.8.41). Catalysed by cardiolipin synthase (CMP-forming): RO1_33880.
* Phosphatidylglycerol => Cardiolipin. 2 Phosphatidylglycerol <=> Cardiolipin + Glycerol (R07390, EC 2.7.8.-). Catalysed by cardiolipin synthase A/B: RO1_27020, RO1_33790.

Other genes on the map:
* RO1_00560: Lysophospholipase [K01048; EC 3.1.1.5]

The pathway described above: Glycerophospholipid metabolism - Roseburia intestinalis XB6B4
KEGG pathway rix00564
Class: Metabolism > Lipid metabolism
